Menaquinone biosynthesis in Paenarthrobacter aurescens TC1 ATCC BAA-1386

Genome GCF_000014925.1 (Actinomycetota); 8 of 12 orthologous groups present.

- MenF, Isochorismate synthase (COG1169; EC 5.4.4.2): AAUR_RS15465 (WP_011775738.1, 451 aa)
- MenD, 2-succinyl-5-enolpyruvyl-6-hydroxy-3-cyclohexene-1-carboxylate synthase (COG1165; EC 2.2.1.9): AAUR_RS15485 (WP_011775743.1, 569 aa)
- MenH, 2-succinyl-6-hydroxy-2,4-cyclohexadiene-1-carboxylate synthase (COG0596; EC 4.2.99.20): AAUR_RS00805 (WP_011772931.1, 277 aa), AAUR_RS00810 (WP_011772932.1, 284 aa), AAUR_RS00815 (WP_011772933.1, 298 aa), AAUR_RS01255 (WP_011773021.1, 267 aa), AAUR_RS02905 (WP_011773338.1, 277 aa), AAUR_RS05740 (WP_011773884.1, 284 aa), AAUR_RS09620 (WP_043806040.1, 274 aa), AAUR_RS09965 (WP_043806064.1, 905 aa), AAUR_RS10345 (WP_043806078.1, 447 aa), AAUR_RS11230 (WP_011774937.1, 314 aa), AAUR_RS12255 (WP_011775125.1, 240 aa), AAUR_RS12675 (WP_083773641.1, 276 aa), AAUR_RS15835 (WP_043806269.1, 273 aa), AAUR_RS17235 (WP_043806328.1, 264 aa), AAUR_RS17280 (WP_011776086.1, 278 aa), AAUR_RS17955 (WP_011776215.1, 277 aa), AAUR_RS18700 (WP_011776358.1, 293 aa), AAUR_RS19270 (WP_011776467.1, 263 aa), AAUR_RS19540 (WP_014923133.1, 234 aa), AAUR_RS19705 (WP_011776554.1, 307 aa), AAUR_RS20155 (WP_043806438.1, 267 aa), AAUR_RS20390 (WP_143711676.1, 218 aa), AAUR_RS21245 (WP_011776851.1, 382 aa), AAUR_RS23825 (WP_014921734.1, 208 aa)
- MenE/FadK, O-succinylbenzoic acid-CoA ligase (COG0318; EC 6.2.1.26): AAUR_RS04820 (WP_011773703.1, 516 aa), AAUR_RS09965 (WP_043806064.1, 905 aa), AAUR_RS10525 (WP_043806091.1, 463 aa), AAUR_RS15165 (WP_011775681.1, 558 aa), AAUR_RS16320 (WP_011775900.1, 380 aa), AAUR_RS21275 (WP_011776857.1, 547 aa)
- MenB, 1,4-dihydroxy-2-naphthoyl-CoA synthase (COG0447; EC 4.1.3.36): AAUR_RS16315 (WP_011775899.1, 320 aa)
- FadM, 1,4-dihydroxy-2-naphthoyl-CoA hydrolase (COG0824; EC 3.1.2.28): AAUR_RS05320 (WP_011773799.1, 138 aa), AAUR_RS15195 (WP_011775686.1, 181 aa), AAUR_RS20085 (WP_011776622.1, 131 aa)
- MenA, 1,4-dihydroxy-2-naphthoate polyprenyltransferase (COG1575; EC 2.5.1.74): AAUR_RS16325 (WP_011775901.1, 293 aa)
- Add, 6-amino-6-deoxyfutalosine deaminase (COG1816; EC 3.5.4.40): AAUR_RS05575 (WP_011773852.1, 343 aa), AAUR_RS06285 (WP_011773992.1, 380 aa)
Not found in this genome: MenC (COG1441), MqnA (COG1427), MtnN (COG0775), MqnD (COG2107)
